Organism: Oryza brachyantha
Source: MapMan bin assignment (PLAZA 5.0)

Genes assigned to this bin (3):
- LOC102703552 (elongation factor 2-like)
- LOC102718781 (elongation factor 2-like)
- LOC102712435 (elongation factor 2)

MapMan bin: Protein biosynthesis > translation elongation > eEF2 mRNA-translocation factor activity > mRNA-translocation factor (eEF2)
Identifier: 17.5.2.1
Parent bin: Protein biosynthesis > translation elongation > eEF2 mRNA-translocation factor activity
